Pyridoxine 5'-phosphate biosynthesis in Shewanella insulae

Class: Cofactor biosynthesis. Proteins placed by automatic annotation (unreviewed entries).

Sub-pathway: pyridoxine 5'-phosphate from D-erythrose 4-phosphate
Step 1 of 5: erythrose-4-phosphate dehydrogenase (EC 1.2.1.72). Genes: epd (GNT65_19040, A0A6L7I2F1)
  D-erythrose 4-phosphate + NAD(+) + H2O = 4-phospho-D-erythronate + NADH + 2 H(+) [RHEA:12056]
Step 2 of 5: 4-phosphoerythronate dehydrogenase (EC 1.1.1.290). Genes: pdxB (GNT65_17005, A0A6L7I272)
  4-phospho-D-erythronate + NAD(+) = (R)-3-hydroxy-2-oxo-4-phosphooxybutanoate + NADH + H(+) [RHEA:18829]
Step 3 of 5: phosphoserine transaminase (EC 2.6.1.52). Genes: serC (GNT65_01365, A0A6L7HT31)
  4-(phosphooxy)-L-threonine + 2-oxoglutarate = (R)-3-hydroxy-2-oxo-4-phosphooxybutanoate + L-glutamate [RHEA:16573]
  O-phospho-L-serine + 2-oxoglutarate = 3-phosphooxypyruvate + L-glutamate [RHEA:14329]
Step 4 of 5: 4-hydroxythreonine-4-phosphate dehydrogenase (EC 1.1.1.262). Genes: pdxA (GNT65_18060, A0A6L7I3Q1)
  4-(phosphooxy)-L-threonine + NAD(+) = 3-amino-2-oxopropyl phosphate + CO2 + NADH [RHEA:32275]
Step 5 of 5: pyridoxine 5'-phosphate synthase (EC 2.6.99.2). Genes: pdxJ (GNT65_05065, A0A6L7HWL4)
  3-amino-2-oxopropyl phosphate + 1-deoxy-D-xylulose 5-phosphate = pyridoxine 5'-phosphate + phosphate + 2 H2O + H(+) [RHEA:15265]
